A KEGG organism pathway
Organism: Mangrovibacillus cuniculi (Prokaryotes > Bacteria > Bacilli > Mangrovibacillus)
Derived from the reference map by orthology, which does not show that the pathway is active here.

Reaction sequence 1 (genes listed for only part of it)
Step 1: Palmitoyl-CoA => trans-Hexadec-2-enoyl-CoA. Reaction R01279. No gene is listed for this step.
Step 2: trans-Hexadec-2-enoyl-CoA <=> (S)-3-Hydroxyhexadecanoyl-CoA. (S)-3-Hydroxyhexadecanoyl-CoA <=> trans-Hexadec-2-enoyl-CoA + H2O (R04738, EC 4.2.1.17). Catalysed by enoyl-CoA hydratase: G8O30_09385.
Step 3: (S)-3-Hydroxyhexadecanoyl-CoA <=> 3-Oxopalmitoyl-CoA. (S)-3-Hydroxyhexadecanoyl-CoA + NAD+ <=> 3-Oxopalmitoyl-CoA + NADH + H+ (R04737, EC 1.1.1.35). Catalysed by 3-hydroxyacyl-CoA dehydrogenase: G8O30_10865.
Step 4: 3-Oxopalmitoyl-CoA <=> Tetradecanoyl-CoA + Acetyl-CoA. Tetradecanoyl-CoA + Acetyl-CoA <=> CoA + 3-Oxopalmitoyl-CoA (R03991, EC 2.3.1.16). Catalysed by acetyl-CoA acyltransferase: G8O30_10860.
Step 5: Tetradecanoyl-CoA => trans-Tetradec-2-enoyl-CoA. Reaction R03990. No gene is listed for this step.
Step 6: trans-Tetradec-2-enoyl-CoA <=> (S)-3-Hydroxytetradecanoyl-CoA. (S)-3-Hydroxytetradecanoyl-CoA <=> trans-Tetradec-2-enoyl-CoA + H2O (R04740, EC 4.2.1.17). Catalysed by enoyl-CoA hydratase: G8O30_09385.
Step 7: (S)-3-Hydroxytetradecanoyl-CoA <=> 3-Oxotetradecanoyl-CoA. (S)-3-Hydroxytetradecanoyl-CoA + NAD+ <=> 3-Oxotetradecanoyl-CoA + NADH (R04739, EC 1.1.1.35). Catalysed by 3-hydroxyacyl-CoA dehydrogenase: G8O30_10865.
Step 8: 3-Oxotetradecanoyl-CoA <=> Lauroyl-CoA + Acetyl-CoA. Lauroyl-CoA + Acetyl-CoA <=> CoA + 3-Oxotetradecanoyl-CoA (R03858, EC 2.3.1.16). Catalysed by acetyl-CoA acyltransferase: G8O30_10860.
Step 9: Lauroyl-CoA => 2-trans-Dodecenoyl-CoA. Reaction R03857. No gene is listed for this step.
Step 10: 2-trans-Dodecenoyl-CoA <=> (S)-3-Hydroxydodecanoyl-CoA. (S)-3-Hydroxydodecanoyl-CoA <=> 2-trans-Dodecenoyl-CoA + H2O (R04170, EC 4.2.1.17). Catalysed by enoyl-CoA hydratase: G8O30_09385.
Step 11: (S)-3-Hydroxydodecanoyl-CoA <=> 3-Oxododecanoyl-CoA. (S)-3-Hydroxydodecanoyl-CoA + NAD+ <=> 3-Oxododecanoyl-CoA + NADH + H+ (R04741, EC 1.1.1.35). Catalysed by 3-hydroxyacyl-CoA dehydrogenase: G8O30_10865.
Step 12: 3-Oxododecanoyl-CoA <=> Decanoyl-CoA + Acetyl-CoA. Decanoyl-CoA + Acetyl-CoA <=> CoA + 3-Oxododecanoyl-CoA (R04742, EC 2.3.1.16). Catalysed by acetyl-CoA acyltransferase: G8O30_10860.
Step 13: Decanoyl-CoA => trans-Dec-2-enoyl-CoA. Reaction R04754. No gene is listed for this step.
Step 14: trans-Dec-2-enoyl-CoA <=> (S)-Hydroxydecanoyl-CoA. (S)-Hydroxydecanoyl-CoA <=> trans-Dec-2-enoyl-CoA + H2O (R04744, EC 4.2.1.17). Catalysed by enoyl-CoA hydratase: G8O30_09385.
Step 15: (S)-Hydroxydecanoyl-CoA <=> 3-Oxodecanoyl-CoA. (S)-Hydroxydecanoyl-CoA + NAD+ <=> 3-Oxodecanoyl-CoA + NADH + H+ (R04743, EC 1.1.1.35). Catalysed by 3-hydroxyacyl-CoA dehydrogenase: G8O30_10865.
Step 16: 3-Oxodecanoyl-CoA <=> Octanoyl-CoA + Acetyl-CoA. Octanoyl-CoA + Acetyl-CoA <=> CoA + 3-Oxodecanoyl-CoA (R03778, EC 2.3.1.16). Catalysed by acetyl-CoA acyltransferase: G8O30_10860.
Step 17: Octanoyl-CoA => trans-Oct-2-enoyl-CoA. Reaction R03777. No gene is listed for this step.
Step 18: trans-Oct-2-enoyl-CoA <=> (S)-3-Hydroxyoctanoyl-CoA. (S)-3-Hydroxyoctanoyl-CoA <=> trans-Oct-2-enoyl-CoA + H2O (R04746, EC 4.2.1.17). Catalysed by enoyl-CoA hydratase: G8O30_09385.
Step 19: (S)-3-Hydroxyoctanoyl-CoA <=> 3-Oxooctanoyl-CoA. (S)-3-Hydroxyoctanoyl-CoA + NAD+ <=> 3-Oxooctanoyl-CoA + NADH + H+ (R04745, EC 1.1.1.35). Catalysed by 3-hydroxyacyl-CoA dehydrogenase: G8O30_10865.
Step 20: 3-Oxooctanoyl-CoA <=> Hexanoyl-CoA + Acetyl-CoA. Hexanoyl-CoA + Acetyl-CoA <=> CoA + 3-Oxooctanoyl-CoA (R04747, EC 2.3.1.16). Catalysed by acetyl-CoA acyltransferase: G8O30_10860.
Step 21: Hexanoyl-CoA => trans-Hex-2-enoyl-CoA. Hexanoyl-CoA + FAD <=> trans-Hex-2-enoyl-CoA + FADH2 (R04751, EC 1.3.8.1). Catalysed by butyryl-CoA dehydrogenase: G8O30_12645.
Step 22: trans-Hex-2-enoyl-CoA <=> (S)-Hydroxyhexanoyl-CoA. Reaction R04749. No gene is listed for this step.
Step 23: (S)-Hydroxyhexanoyl-CoA <=> 3-Oxohexanoyl-CoA. (S)-Hydroxyhexanoyl-CoA + NAD+ <=> 3-Oxohexanoyl-CoA + NADH + H+ (R04748, EC 1.1.1.35). Catalysed by 3-hydroxyacyl-CoA dehydrogenase: G8O30_10865.
Step 24: 3-Oxohexanoyl-CoA <=> Butanoyl-CoA + Acetyl-CoA. Acetyl-CoA + Butanoyl-CoA <=> CoA + 3-Oxohexanoyl-CoA (R01177, EC 2.3.1.16, 2.3.1.9). Catalysed by acetyl-CoA C-acetyltransferase: G8O30_12660; acetyl-CoA acyltransferase: G8O30_10860.
Step 25: Butanoyl-CoA => Crotonoyl-CoA. Butanoyl-CoA + FAD <=> FADH2 + Crotonoyl-CoA (R01175, EC 1.3.8.1). Catalysed by butyryl-CoA dehydrogenase: G8O30_12645.
Step 26: Crotonoyl-CoA <=> (S)-3-Hydroxybutanoyl-CoA. (S)-3-Hydroxybutanoyl-CoA <=> Crotonoyl-CoA + H2O (R03026, EC 4.2.1.17). Catalysed by enoyl-CoA hydratase: G8O30_09385.
Step 27: (S)-3-Hydroxybutanoyl-CoA <=> Acetoacetyl-CoA. (S)-3-Hydroxybutanoyl-CoA + NAD+ <=> Acetoacetyl-CoA + NADH + H+ (R01975, EC 1.1.1.35). Catalysed by 3-hydroxyacyl-CoA dehydrogenase: G8O30_10865.
Step 28: Acetoacetyl-CoA <=> Acetyl-CoA. 2 Acetyl-CoA <=> CoA + Acetoacetyl-CoA (R00238, EC 2.3.1.16, 2.3.1.9). Catalysed by acetyl-CoA C-acetyltransferase: G8O30_12660; acetyl-CoA acyltransferase: G8O30_10860.

Further reactions
* Hexadecanoic acid <=> Palmitoyl-CoA. ATP + Hexadecanoic acid + CoA <=> AMP + Palmitoyl-CoA + Diphosphate (R01280, EC 6.2.1.3). Catalysed by long-chain-fatty-acid---CoA ligase: G8O30_03090, G8O30_09395.

Name of this pathway: Fatty acid degradation - Mangrovibacillus cuniculi
KEGG pathway mcui00071
Class: Metabolism > Lipid metabolism

Modules complete in this genome
* beta-Oxidation, acyl-CoA synthesis (M00086)
